Organism: Arabidopsis thaliana
Source: PlantRegMap
Method: promoter motif matches that lie in conserved elements or pass the FunTFBS conservation filter

Targets with a functional binding site (FunTFBS) (23):
AT1G15450, AT4G02110, AT4G12840, AT4G12850, AT4G15140, AT4G18670, AT4G22790, AT4G31830, AT4G36520, AT5G16250, AT5G25400, AT5G46874, AT5G53100, CDC20.1, CHX25, CIPK25, ELF9, ENODL15, NF-YB6, PWP2, SDG35, SOL1, TES

Targets with a motif in a conserved element (65):
ABCB6 APD1 AT1G04030 AT1G16170 AT1G16630 AT1G18550 AT1G19690 AT1G60060 AT1G76110 AT2G16270 AT2G22241 AT2G41178 AT2G45780 AT3G01030 AT3G10310 AT3G12870 AT3G12880 AT3G23360 AT3G26910 AT3G42725 AT3G58760 AT4G01810 AT4G02800 AT4G14930 AT4G22120
AT4G39320 AT5G01030 AT5G02730 AT5G08300 AT5G20790 AT5G24240 AT5G26060 AT5G37840 AT5G44040 AT5G48460 AT5G50860 AT5G66770 CAB2 CAD5 CYCA1;2 EMB2654 ENODL10 EXP3 GLU1 GPT2 ILL6 JMJ14 KCS18 LBD40 MBD4
NAKR3 NAT8 NHL2 PLP4 PMM PUB17 PYD1 RPA rpoA SRF3 TBL22 TCX2 TET7 UNE9 ycf3

Regulon: MYB98 targets
Transcription factor gene: AT4G18770
Family: MYB
Product: myb domain protein 98
